Organism: Pigmentiphaga humi. Proteins placed by automatic annotation (unreviewed entries).

Sub-pathway: CDP-diacylglycerol from sn-glycerol 3-phosphate
Step 2 of 3: 1-acylglycerol-3-phosphate O-acyltransferase (EC 2.3.1.51). Genes: plsC_2 (PIGHUM_02134, A0A3P4B1A4)
  a 1-acyl-sn-glycero-3-phosphate + an acyl-CoA = a 1,2-diacyl-sn-glycero-3-phosphate + CoA [RHEA:19709]
Step 3 of 3: phosphatidate cytidylyltransferase (EC 2.7.7.41). Genes: cdsA (PIGHUM_04402, A0A3P4B7P2)
  a 1,2-diacyl-sn-glycero-3-phosphate + CTP + H(+) = a CDP-1,2-diacyl-sn-glycerol + diphosphate [RHEA:16229]

Pathway: CDP-diacylglycerol biosynthesis (phospholipid metabolism) in Pigmentiphaga humi.
